A KEGG organism pathway
Organism: Xanthomonas oryzae pv. oryzicola BLS256 (Prokaryotes > Bacteria > other Gammaproteobacteria > Xanthomonas)
Derived from the reference map by orthology, which does not show that the pathway is active here.

[Reactions]
* O-Phospho-L-serine => N-[(2S)-2-Amino-2-carboxyethyl]-L-glutamate. O-Phospho-L-serine + L-Glutamate <=> N-[(2S)-2-Amino-2-carboxyethyl]-L-glutamate + Orthophosphate (R11705, EC 2.5.1.140). Catalysed by N-(2-amino-2-carboxyethyl)-L-glutamate synthase: XOC_2071.

[Other genes on the map]
* XOC_3390: iron transporter [K28704; EC 6.3.2.-]
* XOC_3391: diaminopimelate decarboxylase [K28705; EC 4.1.1.-]

This pathway is Biosynthesis of various siderophores - Xanthomonas oryzae pv. oryzicola BLS256.
KEGG pathway xor00975
Class: Metabolism > Biosynthesis of other secondary metabolites
